Gluconeogenesis in Leptospira gomenensis

Class: Carbohydrate biosynthesis. Proteins placed by automatic annotation (unreviewed entries).

Member: glucose-6-phosphate isomerase (EC 5.3.1.9). Genes: pgi (EHQ17_03430, A0A5F1YDX9)
  alpha-D-glucose 6-phosphate = beta-D-fructose 6-phosphate [RHEA:11816]
Member: triose-phosphate isomerase (EC 5.3.1.1). Genes: tpiA (EHQ17_14195, A0A5F1Y7G4)
  D-glyceraldehyde 3-phosphate = dihydroxyacetone phosphate [RHEA:18585]
Member: phosphoenolpyruvate carboxykinase (ATP) (EC 4.1.1.49). Genes: pckA (EHQ17_05100, A0A5F1Z1V4)
  oxaloacetate + ATP = phosphoenolpyruvate + ADP + CO2 [RHEA:18617]
